EMBL GEMs Aliiroseovarius sediminilitoris DSM 29439: Inorganic Ion Transport and Metabolism
Organism: Aliiroseovarius sediminilitoris DSM 29439
36 reactions and 29 genes.
The model file names no subsystems; reactions are grouped by the subsystem or pathway that their identifiers have in BiGG, VMH, KEGG or MetaCyc, so a group may be only a fragment of its pathway.

- Arsenate + 2 Reduced glutathione → Arsenite + Oxidized glutathione + H2O in the cytosol. Arsenate reductase (EC 1.20.4.1), encoded by WP_091430933.1.
- Calcium [cytosol] + Sodium [periplasm] ⇌ Sodium [cytosol] + Calcium [periplasm]. Calcium / sodium antiporter (1:1), encoded by WP_091431977.1.
- H+ [cytosol] + 2 Chloride [periplasm] → 2 Chloride [cytosol] + H+ [periplasm]. Chloride transport out via proton antiport (2:1) (periplasm), encoded by WP_091430370.1.
- 4 Cu+ + 4 H+ + O2 → 4 Cu2+ + 2 H2O in the periplasm. Cuprous Oxidase (Cu+1) (EC 1.16.3), encoded by WP_091432756.1 or WP_091432789.1.
- Cu2+ [periplasm] → Cu2+ [cytosol]. Copper transport in via permease (no H+), encoded by WP_091433177.1.
- ATP [cytosol] + Cu2+ [cytosol] + H2O [cytosol] → ADP [cytosol] + H+ [cytosol] + Phosphate [cytosol] + Cu2+ [periplasm]. Copper (Cu+2) ABC transporter (periplasm) (EC 3.6.3.4), encoded by WP_091432220.1.
- ATP [cytosol] + H2O [cytosol] + Fe-enterobactin [periplasm] → ADP [cytosol] + Fe-enterobactin [cytosol] + H+ [cytosol] + Phosphate [cytosol]. Fe-enterobactin transport via ABC system (periplasm) (EC 3.6.3.34), no gene assigned.
- 2 Fe-enterobactin + Reduced FMN → 2 Enterochelin + 2 Fe2+ + FMN + 2 H+ in the cytosol. Fe-enterobactin reduction (Fe(III)-unloading), no gene assigned.
- Fe2+ [cytosol] + H+ [periplasm] → H+ [cytosol] + Fe2+ [periplasm]. Iron (Fe+2) transport out via proton antiport (periplasm), encoded by WP_091431445.1.
- Fe2+ [periplasm] → Fe2+ [cytosol]. Iron (+2) transport in via permease (no H+), encoded by WP_091433177.1.
- 4 Fe2+ + 4 H+ + O2 → 4 Fe3+ + 2 H2O in the periplasm. Ferroxidase (EC 1.16.3.1), encoded by WP_091432756.1 or WP_091432789.1.
- ATP [cytosol] + H2O [cytosol] + Fe3+ [periplasm] → ADP [cytosol] + Fe3+ [cytosol] + H+ [cytosol] + Phosphate [cytosol]. Iron (III) transport via ABC system (periplasm to cytoplasm) (EC 3.6.3.30), encoded by WP_091429742.1 and WP_091431042.1 and WP_091432465.1.
- Enterochelin [periplasm] + H+ [periplasm] → H+ [cytosol] + Enterochelin [extracellular space]. Enterochelin transport (secretion periplasm), encoded by WP_091429070.1.
- ATP [cytosol] + H2O [cytosol] + Magnesium [periplasm] → ADP [cytosol] + H+ [cytosol] + Magnesium [cytosol] + Phosphate [cytosol]. Magnesium (Mg+2) ABC transporter (ubtake, periplasm) (EC 3.6.3.2), encoded by WP_091430804.1 or WP_091431988.1.
- ATP [cytosol] + H2O [cytosol] + Molybdate [periplasm] → ADP [cytosol] + H+ [cytosol] + Molybdate [cytosol] + Phosphate [cytosol]. Molybdate transport via ABC system (periplasm) (EC 3.6.3.29), encoded by WP_091430913.1 and WP_091430914.1 and WP_091432481.1.
- Sodium [cytosol] + 2 H+ [periplasm] → 2 H+ [cytosol] + Sodium [periplasm]. Sodium proton antiporter (H:NA is 2) (periplasm), encoded by WP_091431202.1 or WP_091431246.1.
- Sodium [cytosol] + H+ [periplasm] → H+ [cytosol] + Sodium [periplasm]. Sodium transport out via proton antiport (cytoplasm to periplasm), encoded by WP_091431261.1 or WP_091432409.1.
- Ammonium [periplasm] ⇌ Ammonium [cytosol]. Ammonia reversible transport (periplasm), encoded by WP_091430193.1 (can also be spontaneous).
- Nickel [cytosol] + H+ [periplasm] → H+ [cytosol] + Nickel [periplasm]. Nickle (Ni+2) transport out via proton antiport (periplasm), encoded by WP_091431445.1.
- O2 [periplasm] ⇌ O2 [cytosol]. O2 transport via diffusion (periplasm), spontaneous (no gene).
- ATP [cytosol] + H2O [cytosol] + Salmochelin-S4-Fe-III [periplasm] → ADP [cytosol] + H+ [cytosol] + Phosphate [cytosol] + Salmochelin-S4-Fe-III [cytosol]. Salmochelin S4 Fe III transport via ABC system periplasm, no gene assigned.
- Reduced FMN + 2 Salmochelin-S4-Fe-III → 2 Fe2+ + FMN + 2 H+ + 2 Salmochelin-S4 in the cytosol. Salmochelin S4 Fe III reduction Fe III unloading, no gene assigned.
- H+ [periplasm] + Salmochelin-S4 [periplasm] → H+ [cytosol] + Salmochelin-S4 [extracellular space]. Salmochelin S4 transport secretion periplasm, no gene assigned.
- H+ [periplasm] + Sulfate [periplasm] → H+ [cytosol] + Sulfate [cytosol]. Sulfate transport in via proton symport (periplasm to cytoplasm), encoded by WP_091429365.1.
- ATP [cytosol] + H2O [cytosol] + Sulfate [periplasm] → ADP [cytosol] + H+ [cytosol] + Phosphate [cytosol] + Sulfate [cytosol]. Sulfate transport via ABC system (periplasm) (EC 3.6.3.25), encoded by WP_091430913.1 and WP_091430914.1 and WP_091432481.1.
- Cadmium [cytosol] + H+ [periplasm] → H+ [cytosol] + Cadmium [periplasm]. Cadmium (Cd+2) transport out via proton antiport (periplasm), encoded by WP_091431445.1.
- Cadmium [periplasm] → Cadmium [cytosol]. Cadmium (+2) transport in via permease (no H+), encoded by WP_091433177.1.
- Co2+ [cytosol] + H+ [periplasm] → H+ [cytosol] + Co2+ [periplasm]. Cobalt (Co+2) transport out via proton antiport (periplasm), encoded by WP_091431445.1.
- Co2+ [periplasm] → Co2+ [cytosol]. Cobalt transport in via permease (no H+), encoded by WP_091433177.1.
- H+ [periplasm] + Potassium [periplasm] → H+ [cytosol] + Potassium [cytosol]. Potassium transport in via proton symport (periplasm), encoded by WP_091430177.1 or (WP_091430177.1 and WP_091432615.1).
- Potassium [cytosol] + H+ [periplasm] → H+ [cytosol] + Potassium [periplasm]. Potassium transport out via proton antiport (periplasm), encoded by WP_091431021.1 or WP_091431261.1.
- Mn2+ [cytosol] + H+ [periplasm] → H+ [cytosol] + Mn2+ [periplasm]. Manganese (Mn+2) transport out via proton antiport (periplasm), encoded by WP_091431445.1.
- Mn2+ [periplasm] → Mn2+ [cytosol]. Manganese transport in via permease (no H+), encoded by WP_091433177.1.
- Zinc [cytosol] + H+ [periplasm] → H+ [cytosol] + Zinc [periplasm]. Zinc (Zn+2) transport out via proton antiport (periplasm), encoded by WP_091431445.1.
- Zinc [periplasm] → Zinc [cytosol]. Zinc transport in via permease (no H+), encoded by WP_091433177.1.
- ATP [cytosol] + H2O [cytosol] + Zinc [periplasm] → ADP [cytosol] + H+ [cytosol] + Phosphate [cytosol] + Zinc [cytosol]. Zinc (Zn+2) transport via ABC system (periplasm) (EC 3.6.3.5), encoded by WP_091430740.1 and WP_091430742.1 and WP_091430745.1.

Genes: WP_091430933.1, WP_091431977.1, WP_091431445.1, WP_091433177.1, WP_091430370.1, WP_091432756.1, WP_091432789.1, WP_091432220.1, WP_091429742.1, WP_091431042.1, WP_091432465.1, WP_091429070.1, WP_091430177.1, WP_091432615.1, WP_091431021.1, WP_091431261.1, WP_091430804.1, WP_091431988.1, WP_091430913.1, WP_091430914.1, WP_091432481.1, WP_091431202.1, WP_091431246.1, WP_091432409.1, WP_091430193.1, WP_091429365.1, WP_091430740.1, WP_091430742.1, WP_091430745.1